# Notch signaling pathway - Poecilia reticulata (guppy)
KEGG pathway pret04330
Organism: Poecilia reticulata (guppy) (Eukaryotes > Animals > Fishes > other Teleostei)
Derived from the reference map by orthology, which does not show that the pathway is active here.
Class: Environmental Information Processing > Signal transduction

Interactions and regulation (reference wiring, genes placed by orthology):
- lfng/mfng/rfng activates and inhibits notch1b group (notch1b, notch1a, notch2, notch3).
- notch1b group activates dtx3 group (dtx3, dtx1, dtx4, dtx2, dtx4a, 103465347 [DTX], 103465388 [DTX], 103467314 [DTX], 103469642 [DTX]).
- notch1b group is linked to rbpjl/rbpja/rbpjb via Notch intracellular domain.
- rbpjl/rbpja/rbpjb induces expression of hes1 group (hes1, hes4, her12, 103479094 [HES1], 103464779 [HES5], 103464780 [HES5], 103464781 [HES5], 103464782 [HES5], 103464783 [HES5], 103467259 [HES5]), hey2 group (hey2, heyl, hey1, 103478617 [HEY]) and nrarpa.
- rbpjl/rbpja/rbpjb binds snw1.
- dll4 group (dll4, dlc, dldh, dla, dlb, 103458504 [DLL]) activates notch1b group.
- jag1b group (jag1b, jag2b, 103474724 [JAG1], 103458084 [JAG2]) activates and inhibits notch1b group.
- adam17b/adam17a activates notch1b group.
- numb/numbl inhibits notch1b group.
- itcha/itchb inhibits notch1b group by ubiquitination.
- The complex of aph1b + psen1/psen2 + psenen + ncstn activates notch1b group.
- The complex of crebbpa group (crebbpa, ep300b, crebbpb, ep300a, kat2a, kat2b) + maml3/maml1/maml2 activates rbpjl/rbpja/rbpjb.
- dvl2 inhibits notch1b group.
- spen/103465147 [SPEN] inhibits rbpjl/rbpja/rbpjb.
- The complex of hdac2/hdac1/103458631 [HDAC1_2] + ctbp1l group (ctbp1l, ctbp1, ctbp2a, ctbp2l) inhibits rbpjl/rbpja/rbpjb.
- hes1/hes4/103479094 [HES1] inhibits rbpjl/rbpja/rbpjb.
- The complex of hdac2/hdac1/103458631 [HDAC1_2] + tle3b group (tle3b, tle2b, tle2a, tle3a, 103469968 [GRO], 103470201 [GRO]) inhibits rbpjl/rbpja/rbpjb.
- The complex of hdac2/hdac1/103458631 [HDAC1_2] + cirsr + ncor2 inhibits rbpjl/rbpja/rbpjb.
- nrarpa inhibits rbpjl/rbpja/rbpjb.
- atxn1l/103465083 [ATXN1] inhibits rbpjl/rbpja/rbpjb.

Genes:
- dvl2 (103480484): segment polarity protein dishevelled homolog DVL-2 isoform X1 [K02353]
- notch1b (103469899): Notch 1 [K02599]
- notch1a (103473440): Notch 1 [K02599]
- ctbp1l (103471241): C-terminal-binding protein 1-like isoform X1 [K04496; EC 1.1.1.428]
- ctbp1 (103471808): C-terminal-binding protein 1 [K04496; EC 1.1.1.428]
- ctbp2a (103476756): ataxin-2 homolog isoform X1 [K04496; EC 1.1.1.428]
- ctbp2l (103481571): uncharacterized protein LOC103481571 isoform X1 [K04496; EC 1.1.1.428]
- tle3b (103462115): transducin-like enhancer protein 3 isoform X1 [K04497]
- tle2b (103463550): transducin-like enhancer protein 4 isoform X1 [K04497]
- tle2a (103463552): transducin-like enhancer protein 1 isoform X1 [K04497]
- tle3a (103466531): protein groucho-2 isoform X1 [K04497]
- 103469968: transducin-like enhancer protein 4 isoform X1 [K04497]
- 103470201: transducin-like enhancer protein 1 isoform X1 [K04497]
- crebbpa (103464091): CREB-binding protein-like isoform X1 [K04498; EC 2.3.1.48]
- ep300b (103468460): histone acetyltransferase p300-like isoform X1 [K04498; EC 2.3.1.48]
- crebbpb (103469191): CREB-binding protein isoform X1 [K04498; EC 2.3.1.48]
- ep300a (103482005): histone acetyltransferase p300-like isoform X1 [K04498; EC 2.3.1.48]
- psen1 (103458271): presenilin-1-like [K04505; EC 3.4.23.-]
- psen2 (103471903): presenilin-2 isoform X1 [K04522; EC 3.4.23.-]
- itcha (103464828): E3 ubiquitin-protein ligase Itchy-like [K05632; EC 2.3.2.26]
- itchb (103467052): E3 ubiquitin-protein ligase Itchy homolog isoform X2 [K05632; EC 2.3.2.26]
- lfng (103468664): beta-1,3-N-acetylglucosaminyltransferase lunatic fringe [K05948; EC 2.4.1.222]
- mfng (103480636): beta-1,3-N-acetylglucosaminyltransferase manic fringe-like [K05948; EC 2.4.1.222]
- rfng (103482187): beta-1,3-N-acetylglucosaminyltransferase radical fringe isoform X1 [K05948; EC 2.4.1.222]
- dll4 (103457927): delta [K06051]
- 103458504: delta [K06051]
- dlc (103460028): delta [K06051]
- dldh (103462819): delta [K06051]
- dla (103470192): delta [K06051]
- dlb (103476192): delta [K06051]
- 103474724: protein jagged-1b-like isoform X1 [K06052]
- jag1b (103477237): protein jagged-1 [K06052]
- rbpjl (103464848): recombining binding protein suppressor of hairless-like protein [K06053]
- rbpja (103469257): recombination signal binding protein for immunoglobulin kappa J region a [K06053]
- rbpjb (103480517): recombination signal binding protein for immunoglobulin kappa J region b isoform X1 [K06053]
- hes1 (103463479): transcription factor HES-1 [K06054]
- hes4 (103467205): transcription factor HES-4 isoform X1 [K06054]
- 103479094: transcription factor HES-1-like [K06054]
- 103464779: transcription factor HES-5-like [K06055]
- 103464780: transcription factor HES-5-like [K06055]
- 103464781: transcription factor HES-5-like [K06055]
- 103464782: transcription factor HES-5-like [K06055]
- 103464783: transcription factor HES-5-like [K06055]
- her12 (103467258): hairy-related 12 [K06055]
- 103467259: transcription factor HES-5-like [K06055]
- numb (103458218): protein numb homolog isoform X1 [K06057]
- numbl (103474847): numb-like protein isoform X1 [K06057]
- 103465347: probable E3 ubiquitin-protein ligase bre1 [K06058; EC 2.3.2.27]
- 103465388: protein deltex-like [K06058; EC 2.3.2.27]
- dtx3 (103467312): probable E3 ubiquitin-protein ligase DTX3 isoform X1 [K06058; EC 2.3.2.27]
- 103467314: probable E3 ubiquitin-protein ligase DTX3 isoform X1 [K06058; EC 2.3.2.27]
- 103469642: E3 ubiquitin-protein ligase DTX3L-like [K06058; EC 2.3.2.27]
- dtx1 (103470612): E3 ubiquitin-protein ligase DTX1 isoform X1 [K06058; EC 2.3.2.27]
- dtx4 (103472394): E3 ubiquitin-protein ligase DTX4 isoform X1 [K06058; EC 2.3.2.27]
- dtx2 (103476279): probable E3 ubiquitin-protein ligase DTX2 isoform X1 [K06058; EC 2.3.2.27]
- dtx4a (103480434): E3 ubiquitin-protein ligase DTX4-like [K06058; EC 2.3.2.27]
- adam17b (103457157): disintegrin and metalloproteinase domain-containing protein 17 isoform X1 [K06059; EC 3.4.24.86]
- adam17a (103458871): disintegrin and metalloproteinase domain-containing protein 17-like isoform X1 [K06059; EC 3.4.24.86]
- maml3 (103463826): mastermind [K06061]
- maml1 (103471907): mastermind [K06061]
- maml2 (103475030): mastermind [K06061]
- kat2a (103469408): histone acetyltransferase KAT2A [K06062; EC 2.3.1.48]
- kat2b (103472353): histone acetyltransferase KAT2B isoform X1 [K06062; EC 2.3.1.48]
- snw1 (103457820): SNW domain-containing protein 1 [K06063]
- ncor2 (103469666): nuclear receptor corepressor 2 isoform X1 [K06065]
- cirsr (103458369): CBF1 interacting corepressor [K06066]
- hdac2 (103458004): histone deacetylase 2 [K06067; EC 3.5.1.98]
- 103458631: probable histone deacetylase 1-B [K06067; EC 3.5.1.98]
- hdac1 (103472045): probable histone deacetylase 1-B [K06067; EC 3.5.1.98]
- psenen (103478517): presenilin enhancer 2 [K06170]
- ncstn (103479520): nicastrin [K06171]
- aph1b (103462936): gamma-secretase subunit APH-1 [K06172]
- hey2 (103457094): LOW QUALITY PROTEIN: hairy/enhancer-of-split related with YRPW motif protein 2 [K09091]
- heyl (103472123): hairy/enhancer-of-split related with YRPW motif-like protein [K09091]
- hey1 (103472407): hairy/enhancer-of-split related with YRPW motif protein 1 [K09091]
- 103478617: hairy/enhancer-of-split related with YRPW motif protein 1-like [K09091]
- notch2 (103463625): Notch 2 [K20994]
- notch3 (103468742): Notch 3 [K20995]
- jag2b (103457321): jagged-2 [K21635]
- 103458084: jagged-2 [K21635]
- atxn1l (103462506): ataxin-1-like [K23616]
- 103465083: uncharacterized protein LOC103465083 [K23616]
- 103465147: msx2-interacting protein-like isoform X1 [K25100]
- spen (103467027): msx2-interacting protein [K25100]
- nrarpa (103473618): Notch-regulated ankyrin repeat-containing protein [K26480]
